Pathway: Mismatch repair - Candidatus Thioglobus autotrophicus
KEGG pathway tho03430
Organism: Candidatus Thioglobus autotrophicus (Prokaryotes > Bacteria > other Gammaproteobacteria > Thioglobus)
Projected from a reference pathway through KEGG orthologs, so not all of it need apply to this organism.
Class: Genetic Information Processing > Replication and repair

Genes:
  SP60_01415: DNA helicase UvrD [K03657; EC 5.6.2.4]
  SP60_03025: exodeoxyribonuclease I [K01141; EC 3.1.11.1]
  SP60_06435: exodeoxyribonuclease VII large subunit [K03601; EC 3.1.11.6]
  SP60_00270: exodeoxyribonuclease VII small subunit [K03602; EC 3.1.11.6]
  SP60_07150: ssDNA exonuclease RecJ [K07462; EC 3.1.-.-]
  SP60_00050: single-stranded DNA-binding protein [K03111]
  SP60_06070: DNA polymerase III subunit alpha [K02337; EC 2.7.7.7]
  SP60_04020: DNA polymerase III subunit beta [K02338; EC 2.7.7.7]
  SP60_00365: DNA polymerase III subunit gamma/tau [K02343; EC 2.7.7.7]
  SP60_05040: DNA polymerase III subunit delta [K02340; EC 2.7.7.7]
  SP60_05525: DNA polymerase III subunit delta' [K02341; EC 2.7.7.7]
  SP60_00910: DNA polymerase III subunit epsilon [K02342; EC 2.7.7.7]
  SP60_05820: DNA ligase [K01972; EC 6.5.1.2]
